N-Glycan biosynthesis in Saccharomyces eubayanus
Subsystem of ecModel_batch (Yeast-Species-GEMs, ec_Saccharomyces_eubayanus_GEM), a genome-scale metabolic model of Saccharomyces eubayanus. It holds 3 reactions and 3 genes.

1. beta-1,4 mannosyltransferase (r_0228), EC 2.4.1.142
   GDP-alpha-D-mannose + N,N'-diacetylchitobiosyldiphosphodolichol -> beta-D-mannosyldiacetylchitobiosyldiphosphodolichol + GDP  (cytoplasm)
   Genes: ALG1 [A0A0L8RLV7_SACEU]

2. dolichol kinase (r_0360), EC 2.7.1.108
   CTP + dolichol -> CDP + dolichyl phosphate + H+  (cytoplasm)
   Genes: SEC59 [A0A0L8RDA7_SACEU]

3. dolichyl-phosphate D-mannosyltransferase (No1) (r_0361No1)
   dolichyl phosphate [cytoplasm] + GDP-alpha-D-mannose [cytoplasm] + 3.9179e-06 prot_A0A0L8RAK4 [cytoplasm] -> dolichyl D-mannosyl phosphate [endoplasmic reticulum] + GDP [cytoplasm]
   Genes: DPM1 [A0A0L8RAK4_SACEU]